Organism: Streptococcus hyointestinalis. Proteins placed by automatic annotation (unreviewed entries).

Sub-pathway: L-serine from 3-phospho-D-glycerate
Step 1 of 3: phosphoglycerate dehydrogenase (EC 1.1.1.95); 2-oxoglutarate reductase (EC 1.1.1.399). Genes: serA (NCTC12224_00856, A0A380K6V1)
  (2R)-3-phosphoglycerate + NAD(+) = 3-phosphooxypyruvate + NADH + H(+) [RHEA:12641]
  (R)-2-hydroxyglutarate + NAD(+) = 2-oxoglutarate + NADH + H(+) [RHEA:49612]
Step 2 of 3: phosphoserine transaminase (EC 2.6.1.52). Genes: serC (NCTC12224_00855, A0A380K810)
  O-phospho-L-serine + 2-oxoglutarate = 3-phosphooxypyruvate + L-glutamate [RHEA:14329]
  4-(phosphooxy)-L-threonine + 2-oxoglutarate = (R)-3-hydroxy-2-oxo-4-phosphooxybutanoate + L-glutamate [RHEA:16573]
Step 3 of 3: phosphoserine phosphatase (EC 3.1.3.3). Genes: serB (NCTC12224_01883, A0A380KDT9)
  O-phospho-D-serine + H2O = D-serine + phosphate [RHEA:24873]
  O-phospho-L-serine + H2O = L-serine + phosphate [RHEA:21208]

Pathway: L-serine biosynthesis (amino-acid biosynthesis) in Streptococcus hyointestinalis.
